Pathway: Pyrimidine metabolism - Malacoplasma iowae
KEGG pathway miw00240
Organism: Malacoplasma iowae (Prokaryotes > Bacteria > Mycoplasmatota > Malacoplasma)
Genes are placed on KEGG's reference pathway by orthology. The organism may not use every step.
Class: Metabolism > Nucleotide metabolism

De novo pyrimidine biosynthesis, glutamine (+ PRPP) => UMP (module M00051, partly present)
Step 1: L-Glutamine => Carbamoyl phosphate. Reaction R00575. No gene is listed for this step.
Step 2: Carbamoyl phosphate => N-Carbamoyl-L-aspartate. Carbamoyl phosphate + L-Aspartate <=> Orthophosphate + N-Carbamoyl-L-aspartate (R01397, EC 2.1.3.2). Catalysed by aspartate carbamoyltransferase catalytic subunit: EER00_00915.
Step 3: N-Carbamoyl-L-aspartate <=> (S)-Dihydroorotate. (S)-Dihydroorotate + H2O <=> N-Carbamoyl-L-aspartate (R01993, EC 3.5.2.3). Catalysed by dihydroorotase: EER00_00920, EER00_04310.
Step 4: (S)-Dihydroorotate <=> Orotate. (S)-Dihydroorotate + NAD+ <=> Orotate + H+ + NADH (R01869, EC 1.3.1.14). Catalysed by dihydroorotate dehydrogenase electron transfer subunit: EER00_00925; dihydroorotate dehydrogenase (NAD+) catalytic subunit: EER00_00930.
Step 5: Orotate + 5-Phospho-alpha-D-ribose 1-diphosphate <=> Orotidine 5'-phosphate. Orotidine 5'-phosphate + Diphosphate <=> Orotate + 5-Phospho-alpha-D-ribose 1-diphosphate (R01870, EC 2.4.2.10). Catalysed by orotate phosphoribosyltransferase: pyrE (EER00_00940).
Step 6: Orotidine 5'-phosphate => UMP. Orotidine 5'-phosphate <=> UMP + CO2 (R00965, EC 4.1.1.23). Catalysed by orotidine-5'-phosphate decarboxylase: pyrF (EER00_00935).

Pyrimidine ribonucleotide biosynthesis, UMP => UDP/UTP,CDP/CTP (module M00052, partly present)
Step 1: UMP <=> UDP. ATP + UMP <=> ADP + UDP (R00158, EC 2.7.4.22). Catalysed by uridylate kinase: pyrH (EER00_03640).
Step 2: UDP <=> UTP. Reaction R00156. No gene is listed for this step.
Step 3: UTP => CTP. ATP + UTP + Ammonia <=> ADP + Orthophosphate + CTP (R00571, EC 6.3.4.2). Catalysed by CTP synthase: EER00_01815. Alternatively: ATP + UTP + L-Glutamine + H2O <=> ADP + Orthophosphate + CTP + L-Glutamate (R00573, EC 6.3.4.2). Catalysed by CTP synthase: EER00_01815.
Step 4: CTP <=> CDP. Reaction R00570. No gene is listed for this step.

Pyrimidine deoxyribonucleotide biosynthesis, UDP => dTTP (module M00938, partly present)
Step 1: UDP => dUDP. dUDP + Thioredoxin disulfide + H2O <=> Thioredoxin + UDP (R02018, EC 1.17.4.1). Catalysed by ribonucleoside-diphosphate reductase alpha chain: EER00_03295; ribonucleoside-diphosphate reductase beta chain: EER00_03300.
Step 2: dUDP <=> dUTP. Reaction R02331. No gene is listed for this step.
Step 3: dUTP => dUMP. Reaction R02100. No gene is listed for this step.
Step 4: dUMP => dTMP. dUMP + 5,10-Methylenetetrahydrofolate <=> Dihydrofolate + dTMP (R02101, EC 2.1.1.45). Catalysed by thymidylate synthase: EER00_00190, EER00_05270.
Step 5: dTMP => dTDP. ATP + dTMP <=> ADP + dTDP (R02094, EC 2.7.4.9). Catalysed by dTMP kinase: tmk (EER00_05015).
Step 6: dTDP <=> dTTP. Reaction R02093. No gene is listed for this step.

Further reactions
Uracil => UMP. UMP + Diphosphate <=> Uracil + 5-Phospho-alpha-D-ribose 1-diphosphate (R00966, EC 2.4.2.9). Catalysed by uracil phosphoribosyltransferase: upp (EER00_03410); pyrimidine operon attenuation protein / uracil phosphoribosyltransferase: pyrR (EER00_00910).
dUMP => dUDP. ATP + dUMP <=> ADP + dUDP (R02098, EC 2.7.4.9). Catalysed by dTMP kinase: tmk.
Deoxyuridine => dUMP. ATP + Deoxyuridine <=> ADP + dUMP (R02099, EC 2.7.1.21). Catalysed by thymidine kinase: EER00_03420.
Deoxyuridine <=> Uracil. Deoxyuridine + Orthophosphate <=> Uracil + 2-Deoxy-D-ribose 1-phosphate (R02484, EC 2.4.2.4). Catalysed by thymidine phosphorylase: EER00_04225.
Thymidine => dTMP. ATP + Thymidine <=> ADP + dTMP (R01567, EC 2.7.1.21). Catalysed by thymidine kinase: EER00_03420.
Thymidine <=> Thymine + 2-Deoxy-D-ribose 1-phosphate. Thymidine + Orthophosphate <=> Thymine + 2-Deoxy-D-ribose 1-phosphate (R01570, EC 2.4.2.4). Catalysed by thymidine phosphorylase: EER00_04225.
UTP => dUTP. UTP + Formate <=> dUTP + CO2 + H2O (R11635, EC 1.1.98.6). Catalysed by ribonucleoside-triphosphate reductase (formate): nrdD (EER00_00965).
CMP <=> CDP. ATP + CMP <=> ADP + CDP (R00512, EC 2.7.4.25). Catalysed by CMP/dCMP kinase: cmk (EER00_02500).
CDP => dCDP. dCDP + Thioredoxin disulfide + H2O <=> Thioredoxin + CDP (R02024, EC 1.17.4.1). Catalysed by ribonucleoside-diphosphate reductase alpha chain: EER00_03295; ribonucleoside-diphosphate reductase beta chain: EER00_03300.
dCMP <=> dCDP. ATP + dCMP <=> ADP + dCDP (R01665, EC 2.7.4.25). Catalysed by CMP/dCMP kinase: cmk.
Deoxycytidine => Deoxyuridine. Deoxycytidine + H2O <=> Deoxyuridine + Ammonia (R02485, EC 3.5.4.5). Catalysed by cytidine deaminase: cdd (EER00_04230).
Cytidine => Uridine. Cytidine + H2O <=> Uridine + Ammonia (R01878, EC 3.5.4.5). Catalysed by cytidine deaminase: cdd.
CTP => dCTP. CTP + Formate <=> dCTP + CO2 + H2O (R11636, EC 1.1.98.6). Catalysed by ribonucleoside-triphosphate reductase (formate): nrdD.
2',3'-Cyclic UMP => 3'-UMP. 2',3'-Cyclic UMP + H2O <=> 3'-UMP (R03538, EC 3.1.4.16). Catalysed by 2',3'-cyclic-nucleotide 2'-phosphodiesterase: EER00_04925.
2',3'-Cyclic CMP => 3'-CMP. 2',3'-Cyclic CMP + H2O <=> 3'-CMP (R03929, EC 3.1.4.16). Catalysed by 2',3'-cyclic-nucleotide 2'-phosphodiesterase: EER00_04925.
